Pyridoxine 5'-phosphate biosynthesis in Sphingomonas melonis

Class: Cofactor biosynthesis. Proteins placed by automatic annotation (unreviewed entries).

Sub-pathway: pyridoxine 5'-phosphate from D-erythrose 4-phosphate
Step 4 of 5: 4-hydroxythreonine-4-phosphate dehydrogenase (EC 1.1.1.262). Genes: pdxA (HD841_001536, A0A7Y9FLY8)
  4-(phosphooxy)-L-threonine + NAD(+) = 3-amino-2-oxopropyl phosphate + CO2 + NADH [RHEA:32275]
Step 5 of 5: pyridoxine 5'-phosphate synthase (EC 2.6.99.2). Genes: pdxJ (HD841_000039, A0A7Y9FJ47)
  3-amino-2-oxopropyl phosphate + 1-deoxy-D-xylulose 5-phosphate = pyridoxine 5'-phosphate + phosphate + 2 H2O + H(+) [RHEA:15265]
